Organism: Pipistrellus kuhlii. Proteins placed by automatic annotation (unreviewed entries).

Sub-pathway: alpha-D-mannose 1-phosphate from D-fructose 6-phosphate
Step 1 of 2: mannose-6-phosphate isomerase (EC 5.3.1.8). Genes: mPipKuh1_011699 (A0A7J8B280)
  D-mannose 6-phosphate = D-fructose 6-phosphate [RHEA:12356]
Step 2 of 2: phosphomannomutase (EC 5.4.2.8). Genes: mPipKuh1_013755 (A0A7J7YYA9), mPipKuh1_013754 (A0A7J7ZL41)
  alpha-D-mannose 1-phosphate = D-mannose 6-phosphate [RHEA:11140]

Not placed at a step:
Other members. Genes: mPipKuh1_011699 (A0A7J8B2N4)

Pathway: GDP-alpha-D-mannose biosynthesis (nucleotide-sugar biosynthesis) in Pipistrellus kuhlii.
